Organism: Murinocardiopsis flavida. Proteins placed by automatic annotation (unreviewed entries).

Sub-pathway: L-tryptophan from chorismate
Step 1 of 5: anthranilate synthase (EC 4.1.3.27). Genes: CLV63_102284 (A0A2P8DSG7)
  chorismate + L-glutamine = anthranilate + pyruvate + L-glutamate + H(+) [RHEA:21732]
Step 2 of 5: anthranilate phosphoribosyltransferase (EC 2.4.2.18). Genes: trpD (CLV63_12293, A0A2P8D013)
  N-(5-phospho-beta-D-ribosyl)anthranilate + diphosphate = 5-phospho-alpha-D-ribose 1-diphosphate + anthranilate [RHEA:11768]
Step 4 of 5: indole-3-glycerol-phosphate synthase (EC 4.1.1.48). Genes: trpC (CLV63_13439, A0A2P8CNL9)
  1-(2-carboxyphenylamino)-1-deoxy-D-ribulose 5-phosphate + H(+) = (1S,2R)-1-C-(indol-3-yl)glycerol 3-phosphate + CO2 + H2O [RHEA:23476]
Step 5 of 5: tryptophan synthase (EC 4.2.1.20). Genes: trpB (CLV63_13438, A0A2P8CNM1), trpA (CLV63_13437, A0A2P8CNN7)
  (1S,2R)-1-C-(indol-3-yl)glycerol 3-phosphate + L-serine = D-glyceraldehyde 3-phosphate + L-tryptophan + H2O [RHEA:10532]

Pathway: L-tryptophan biosynthesis (amino-acid biosynthesis) in Murinocardiopsis flavida.
